RNA biosynthesis > RNA polymerase II-dependent transcription > transcription co-activation > MEDIATOR complex > regulatory kinase module > component MED13
Aegilops tauschii, MapMan bin assignment (PLAZA 5.0)

Identifier: 15.3.4.4.4.2
Parent bin: RNA biosynthesis > RNA polymerase II-dependent transcription > transcription co-activation > MEDIATOR complex > regulatory kinase module

Genes assigned to this bin (2):
- AET2Gv21089300
- AET5Gv21216400
